One subsystem of EMBL GEMs Borreliella valaisiana Tom4006, a genome-scale metabolic model of Borreliella valaisiana Tom4006: 5 reactions and 3 genes.
The model file names no subsystems; reactions are grouped by the subsystem or pathway that their identifiers have in BiGG, VMH, KEGG or MetaCyc, so a group may be only a fragment of its pathway.

1. CTP synthase (glutamine), EC 6.3.4.2
   ATP + L-Glutamine + H2O + UTP → ADP + CTP + L-Glutamate + 2 H+ + Phosphate  (cytosol)
   Genes: WP_044006724.1

2. IMP dehydrogenase, EC 1.1.1.205
   H2O + IMP + NAD+ → H+ + NADH + Xanthosine 5'-phosphate  (cytosol)
   Genes: WP_044007077.1

3. GMP synthase, EC 6.3.5.2
   ATP + Ammonium + Xanthosine 5'-phosphate → AMP + GMP + 2 H+ + Diphosphate  (cytosol)
   Genes: WP_044007071.1

4. Guanylate kinase  GMPdATP, EC 2.7.4.8
   DATP + GMP ⇌ DADP + GDP  (cytosol)

5. GMP synthase, EC 6.3.5.2
   ATP + L-Glutamine + H2O + Xanthosine 5'-phosphate → AMP + L-Glutamate + GMP + 2 H+ + Diphosphate  (cytosol)
   Genes: WP_044007071.1

Genes: WP_044006724.1, WP_044007071.1, WP_044007077.1

Subsystem: Purine and Pyrimidine Biosynthesis